L-ornithine biosynthesis II

Organism: Citrus sinensis
Source: SweetorangeCyc enzyme list, placed on PMN pathways by enzyme name (computationally predicted pathway/genome database)

Reactions in order:
1. NAD(P)H + 2-oxoglutarate + ammonium + H+ <=> NAD(P)+ + H2O + L-glutamate (EC 1.4.1.3; GLUTAMATE-DEHYDROGENASE-NADP+-RXN)
   enzyme: glutamate dehydrogenase, encoded by ORANGE1.1G014463M.G, ORANGE1.1G006655M.G, ORANGE1.1G036924M.G, ORANGE1.1G012750M.G
2. L-glutamate + ATP => γ-L-glutamyl 5-phosphate + ADP (EC 2.7.2.11; GLUTKIN-RXN)
   enzyme: glutamate 5-kinase, encoded by ORANGE1.1G004665M.G, ORANGE1.1G005131M.G
3. γ-L-glutamyl 5-phosphate + NADPH + H+ => L-glutamate 5-semialdehyde + phosphate + NADP+ (EC 1.2.1.41; GLUTSEMIALDEHYDROG-RXN)
   enzyme: glutamate-5-semialdehyde dehydrogenase, encoded by ORANGE1.1G004665M.G, ORANGE1.1G005131M.G
4. L-glutamate + L-glutamate 5-semialdehyde => L-ornithine + 2-oxoglutarate (EC 2.6.1.13; ORNITHINE-GLU-AMINOTRANSFERASE-RXN)
   enzyme: ornithine aminotransferase, encoded by ORANGE1.1G012138M.G, ORANGE1.1G035320M.G

Genes (8): ORANGE1.1G014463M.G, ORANGE1.1G006655M.G, ORANGE1.1G036924M.G, ORANGE1.1G012750M.G, ORANGE1.1G004665M.G, ORANGE1.1G005131M.G, ORANGE1.1G012138M.G, ORANGE1.1G035320M.G

Identifier: ARGININE-SYN4-PWY
Pathway class: L-Ornithine Biosynthesis
Evidence in the reference record: computational

Summary (from the reference record of this pathway):
General Background L-ornithine is an amino acid, but it is not a component of proteins nor is it coded for by DNA. In mammals, it plays a role in the urea cycle for the disposal of ammonia where it is synthesized from L-arginine by arginase 1. It is also a precursor of L-arginine synthesis in the urea cycle and nitric oxide biosynthesis II (mammals). The initial steps of ornithine biosynthesis in lower organisms proceeds either via N acetylated intermediates or the use of a dedicated carrier protein to protect the intermediates. This is presumed to prevent the spontaneous cyclization of glutamate derivatives, which leads to proline biosynthesis [PMID 12633501]. Indeed in mammals, L-glutamate-5-semialdehyde can spontaneously cyclize to (S)-1-pyrroline-5-carboxylate, an intermediate in L-proline biosynthesis I. In lower organisms that lack the nitric oxide biosynthesis II (mammals) and urea cycle, ornithine participates in the de novo biosynthesis of L-arginine. About this Pathway This pathway describes the de novo biosynthesis of L-ornithine from 2-oxoglutarate which occurs in the mitochondria. L-glutamate is formed from 2-oxoglutarate within the mitochondrial matrix by the mitochondrial glutamate dehydrogenases [PMID 8207021]. L-glutamate is then converted to L-glutamate-5-semialdehyde by mitochondrial δ-1-pyrroline-5-carboxylate synthase [PMID 8761662]. The conversion of L-glutamate-5-semialdehyde to L-ornithine occurs within the mitochondrial lumen by ornithine aminotransferase [PMID 2507357]. At this point, L-ornithine can enter either nitric oxide biosynthesis II (mammals) or urea cycle to synthesize L-arginine.
